Pathway: DNA replication - Blattabacterium Cpu (Cryptocercus punctulatus)
KEGG pathway bcp03030
Organism: Blattabacterium Cpu (Cryptocercus punctulatus) (Prokaryotes > Bacteria > Bacteroidota > Blattabacterium)
Projected from a reference pathway through KEGG orthologs, so not all of it need apply to this organism.
Class: Genetic Information Processing > Replication and repair

Genes
* dnaQ (BLBCPU_499): DNA polymerase III subunit epsilon [K02342; EC 2.7.7.7]
* dnaEQ (BLBCPU_293): bifunctional DNA polymerase III subunit alpha/DNA polymerase III, epsilon subunit [K02337; EC 2.7.7.7]
* dnaX (BLBCPU_551): DNA polymerase III subunit gamma/tau [K02343; EC 2.7.7.7]
* dnaN (BLBCPU_047): DNA polymerase III subunit beta [K02338; EC 2.7.7.7]
* dnaB (BLBCPU_145): replicative DNA helicase [K02314; EC 5.6.2.3]
* dnaG (BLBCPU_328): DNA primase [K02316; EC 2.7.7.101]
* rnhA (BLBCPU_475): ribonuclease HI [K03469; EC 3.1.26.4]
* ligA (BLBCPU_313): DNA ligase [K01972; EC 6.5.1.2]
